Organism: Micromonas commoda
Source: MapMan bin assignment (PLAZA 5.0)

Genes assigned to this bin (1):
- MCO05G676

MapMan bin: Coenzyme metabolism > phylloquinone biosynthesis > multifunctional phylloquinone biosynthesis protein (PHYLLO)
Identifier: 7.14.3
Parent bin: Coenzyme metabolism > phylloquinone biosynthesis
